Path2Models BMID000000141157: Polyketide sugar unit biosynthesis
Organism: Rickettsia africae (strain ESF-5)
4 reactions and 2 genes.
The model assigns no subsystems; reactions are grouped by the KEGG pathway of their KEGG reaction, so a group may be only a fragment of its pathway. Arrows are two-way because the pipeline did not curate directions.

reaction | equation | compartment | EC | gene rule | PMID
MNXR19172_i: dTDP-6-deoxy-L-talose:NADP+ 4-oxidoreductase | H(+) + dTDP-4-dehydro-6-deoxy-L-mannose(2-) + NADPH ⇌ NADP(+) + dTDP-6-deoxy-beta-L-mannose | intracellular | 1.1.1.133, 1.1.1.134 | RAF_ORF0425 or MetaCyc_GJCT_401_MONOMER | -
MNXR20325_i: dTDP-4-dehydro-6-deoxy-D-glucose 3,5-epimerase | dTDP-4-dehydro-6-deoxy-L-mannose(2-) ⇌ dTDP-4-dehydro-6-deoxy-alpha-D-glucose | intracellular | 5.1.3.13 | - | -
MNXR5009_i: dTDPglucose 4,6-hydro-lyase | H2O + dTDP-4-dehydro-6-deoxy-alpha-D-glucose ⇌ dTDP-alpha-D-glucose | intracellular | 4.2.1.46 | - | -
MNXR31449_i: dTTP:alpha-D-glucose-1-phosphate thymidylyltransferase | H(+) + diphosphate(3-) + dTDP-alpha-D-glucose ⇌ H(+) + dTTP(3-) + alpha-D-glucose 1-phosphate(2-) | intracellular | 2.7.7.24, 2.7.7.33 | - | -